Metabolic network rhea_CORGL of Corynebacterium glutamicum (strain ATCC 13032 / DSM 20300 / JCM 1318 / BCRC 11384 / CCUG 27702 / LMG 3730 / NBRC 12168 / NCIMB 10025 / NRRL B-2784 / 534): one group of reactions.

- ornithine carbamoyltransferase: carbamoyl phosphate + L-ornithine <=> H(+) + L-citrulline + phosphate [generic compartment 1]. Genes: argF
- 5-methyltetrahydropteroyltriglutamate--homocysteine S-methyltransferase: tetrahydropteroyltri-L-glutamate + L-methionine <=> L-homocysteine + 5-methyltetrahydropteroyltri-L-glutamate [generic compartment 1]. Genes: metE
- 16S rRNA (adenine(1518)-N(6)/adenine(1519)-N(6))-dimethyltransferase: adenosine(1518)/adenosine(1519) in 16S rRNA + 4 S-adenosyl-L-methionine <=> N(6)-dimethyladenosine(1518)/N(6)-dimethyladenosine(1519) in 16S rRNA + 4 S-adenosyl-L-homocysteine [generic compartment 1]. Genes: rsmA
- methionyl-tRNA formyltransferase: N-formyl-L-methionyl-tRNA(fMet) + (6S)-5,6,7,8-tetrahydrofolate <=> L-methionyl-tRNA(fMet) + (6R)-10-formyltetrahydrofolate [generic compartment 1]. Genes: fmt
- tRNA (guanine(37)-N(1))-methyltransferase: guanosine(37) in tRNA + S-adenosyl-L-methionine <=> N(1)-methylguanosine(37) in tRNA + S-adenosyl-L-homocysteine [generic compartment 1]. Genes: Cgl2050
- demethylmenaquinone methyltransferase: a menaquinol + S-adenosyl-L-homocysteine <=> a 2-demethylmenaquinol + S-adenosyl-L-methionine [generic compartment 1]. Genes: CGL_RS02390
- tRNA (guanine(46)-N(7))-methyltransferase: N(7)-methylguanosine(46) in tRNA + S-adenosyl-L-homocysteine <=> guanosine(46) in tRNA + S-adenosyl-L-methionine [generic compartment 1]. Genes: trmB
- peptide chain release factor N(5)-glutamine methyltransferase: L-glutaminyl-[peptide chain release factor] + S-adenosyl-L-methionine <=> N(5)-methyl-L-glutaminyl-[peptide chain release factor] + S-adenosyl-L-homocysteine [generic compartment 1]. Genes: prmC
- 23S rRNA (adenine(2503)-C(2))-methyltransferase: 2 oxidized [2Fe-2S]-[ferredoxin] + 2-methyladenosine(2503) in 23S rRNA + S-adenosyl-L-homocysteine + 5'-deoxyadenosine + L-methionine <=> 2 reduced [2Fe-2S]-[ferredoxin] + adenosine(2503) in 23S rRNA + 2 S-adenosyl-L-methionine [generic compartment 1]. Genes: rlmN
- 16S rRNA (cytosine(1402)-N(4))-methyltransferase: cytidine(1402) in 16S rRNA + S-adenosyl-L-methionine <=> N(4)-methylcytidine(1402) in 16S rRNA + S-adenosyl-L-homocysteine [generic compartment 1]. Genes: rsmH
- 23S rRNA (adenine(2503)-C(2))-methyltransferase: 2 oxidized [2Fe-2S]-[ferredoxin] + 2-methyladenosine(37) in tRNA + S-adenosyl-L-homocysteine + 5'-deoxyadenosine + L-methionine <=> 2 reduced [2Fe-2S]-[ferredoxin] + adenosine(37) in tRNA + 2 S-adenosyl-L-methionine [generic compartment 1]. Genes: rlmN
- glycine hydroxymethyltransferase: (6S)-5,6,7,8-tetrahydrofolate + L-serine <=> (6R)-5,10-methylene-5,6,7,8-tetrahydrofolate + glycine + H2O [generic compartment 1]. Genes: glyA
- 3-methyl-2-oxobutanoate hydroxymethyltransferase: (6S)-5,6,7,8-tetrahydrofolate + 2-dehydropantoate <=> (6R)-5,10-methylene-5,6,7,8-tetrahydrofolate + 3-methyl-2-oxobutanoate + H2O [generic compartment 1]. Genes: panB
- thymidylate synthase: (6R)-5,10-methylene-5,6,7,8-tetrahydrofolate + dUMP <=> dTMP + 7,8-dihydrofolate [generic compartment 1]. Genes: CGL_RS04245
- thymidylate synthase (FAD): (6S)-5,6,7,8-tetrahydrofolate + NADP(+) + dTMP <=> (6R)-5,10-methylene-5,6,7,8-tetrahydrofolate + NADPH + H(+) + dUMP [generic compartment 1]. Genes: thyX
- phosphoribosylaminoimidazolecarboxamide formyltransferase: 5-amino-1-(5-phospho-beta-D-ribosyl)imidazole-4-carboxamide + (6R)-10-formyltetrahydrofolate <=> (6S)-5,6,7,8-tetrahydrofolate + 5-formamido-1-(5-phospho-D-ribosyl)imidazole-4-carboxamide [generic compartment 1]. Genes: purH
- aspartate carbamoyltransferase: L-aspartate + carbamoyl phosphate <=> N-carbamoyl-L-aspartate + H(+) + phosphate [generic compartment 1]. Genes: CGL_RS08060

Group: Transferases: transferring one-carbon groups (EC 2.1)
